Organism: Arabidopsis thaliana
Source: MapMan bin assignment (MapMan store resource 532)

Catalytic component PI4K-alpha (2):
AT1G51040, ATPI4K ALPHA

Component NPG (3):
- NPG1 (tetratricopeptide repeat (TPR)-containing protein)
- NPGR1 (no pollen germination related 1)
- NPGR2 (no pollen germination related 2)

Component HYC (2):
AT5G21050, AT5G64090

Component EFOP (4):
- AT5G21080 (Uncharacterized protein)
- AT5G26850 (Uncharacterized protein)
- AT2G41830 (Uncharacterized protein)
- AT1G05960 (ARM repeat superfamily protein)

MapMan bin: Multi-process regulation > phosphatidylinositol and inositol phosphate system > biosynthesis > phosphatidylinositol kinase activities > phosphatidylinositol 4-kinase complex
Identifier: 27.6.1.4.3
Parent bin: Multi-process regulation > phosphatidylinositol and inositol phosphate system > biosynthesis > phosphatidylinositol kinase activities
Child terms with annotated genes: Multi-process regulation > phosphatidylinositol and inositol phosphate system > biosynthesis > phosphatidylinositol kinase activities > phosphatidylinositol 4-kinase complex > catalytic component PI4K-alpha (2); Multi-process regulation > phosphatidylinositol and inositol phosphate system > biosynthesis > phosphatidylinositol kinase activities > phosphatidylinositol 4-kinase complex > component NPG (3); Multi-process regulation > phosphatidylinositol and inositol phosphate system > biosynthesis > phosphatidylinositol kinase activities > phosphatidylinositol 4-kinase complex > component HYC (2); Multi-process regulation > phosphatidylinositol and inositol phosphate system > biosynthesis > phosphatidylinositol kinase activities > phosphatidylinositol 4-kinase complex > component EFOP (4)
